Organism: Herbiconiux ginsengi. Proteins placed by automatic annotation (unreviewed entries).

Other members. Genes: SAMN05216554_3553 (A0A1H3SQ07)

Pathway: methylamine degradation (one-carbon metabolism) in Herbiconiux ginsengi.
